A KEGG organism pathway
Organism: Halocella sp. SP3-1 (Prokaryotes > Bacteria > Clostridia > Halocella)
Projected from a reference pathway through KEGG orthologs, so not all of it need apply to this organism.

Reaction sequence 1
(1) Pimeloyl-[acyl-carrier protein] => 8-Amino-7-oxononanoate. Pimeloyl-[acyl-carrier protein] + L-Alanine <=> 8-Amino-7-oxononanoate + Acyl-carrier protein + CO2 (R10124, EC 2.3.1.47). Catalysed by 8-amino-7-oxononanoate synthase: bioF (D7D81_09510).
(2) New starting compound: Pimeloyl-CoA => 8-Amino-7-oxononanoate. Pimeloyl-CoA + L-Alanine <=> 8-Amino-7-oxononanoate + CoA + CO2 (R03210, EC 2.3.1.47). Catalysed by 8-amino-7-oxononanoate synthase: bioF.
(3) 8-Amino-7-oxononanoate => 7,8-Diaminononanoate. S-Adenosyl-L-methionine + 8-Amino-7-oxononanoate <=> S-Adenosyl-4-methylthio-2-oxobutanoate + 7,8-Diaminononanoate (R03231, EC 2.6.1.62). Catalysed by adenosylmethionine---8-amino-7-oxononanoate aminotransferase: bioA (D7D81_09495).
(4) 7,8-Diaminononanoate => Dethiobiotin. ATP + 7,8-Diaminononanoate + CO2 <=> ADP + Orthophosphate + Dethiobiotin (R03182, EC 6.3.3.3). Catalysed by dethiobiotin synthetase: bioD (D7D81_09490).
(5) Dethiobiotin => Biotin. Dethiobiotin + Sulfur donor + 2 S-Adenosyl-L-methionine + 2 e- + 2 H+ <=> Biotin + 2 L-Methionine + 2 5'-Deoxyadenosine (R01078, EC 2.8.1.6). Catalysed by biotin synthase: hydE (D7D81_05440), hydE (D7D81_08730), bioB (D7D81_09600).

Reaction sequence 2 (genes listed for only part of it)
(1) Malonyl-[acyl-carrier protein] => Malonyl-[acp] methyl ester. Reaction R09543. No gene is listed for this step.
(2) Malonyl-[acp] methyl ester => 3-Ketoglutaryl-[acp] methyl ester. Malonyl-[acp] methyl ester + Malonyl-[acyl-carrier protein] <=> 3-Ketoglutaryl-[acp] methyl ester + CO2 + Acyl-carrier protein (R10115, EC 2.3.1.179). Catalysed by 3-oxoacyl-[acyl-carrier-protein] synthase II: fabF (D7D81_12455).
(3) 3-Ketoglutaryl-[acp] methyl ester => 3-Hydroxyglutaryl-[acp] methyl ester. 3-Ketoglutaryl-[acp] methyl ester + NADPH + H+ <=> 3-Hydroxyglutaryl-[acp] methyl ester + NADP+ (R10116, EC 1.1.1.100). Catalysed by 3-oxoacyl-[acyl-carrier protein] reductase: D7D81_07150, fabG (D7D81_12445), D7D81_19420.
(4) 3-Hydroxyglutaryl-[acp] methyl ester => Enoylglutaryl-[acp] methyl ester. 3-Hydroxyglutaryl-[acp] methyl ester <=> Enoylglutaryl-[acp] methyl ester + H2O (R10117, EC 4.2.1.59). Catalysed by 3-hydroxyacyl-[acyl-carrier-protein] dehydratase: fabZ (D7D81_04840).
(5) Enoylglutaryl-[acp] methyl ester => Glutaryl-[acp] methyl ester. Reaction R10118. No gene is listed for this step.
(6) Glutaryl-[acp] methyl ester => 3-Ketopimeloyl-[acp] methyl ester. Glutaryl-[acp] methyl ester + Malonyl-[acyl-carrier protein] <=> 3-Ketopimeloyl-[acp] methyl ester + CO2 + Acyl-carrier protein (R10119, EC 2.3.1.179). Catalysed by 3-oxoacyl-[acyl-carrier-protein] synthase II: fabF.
(7) 3-Ketopimeloyl-[acp] methyl ester => 3-Hydroxypimeloyl-[acp] methyl ester. 3-Ketopimeloyl-[acp] methyl ester + NADPH + H+ <=> 3-Hydroxypimeloyl-[acp] methyl ester + NADP+ (R10120, EC 1.1.1.100). Catalysed by 3-oxoacyl-[acyl-carrier protein] reductase: D7D81_07150, fabG, D7D81_19420.
(8) 3-Hydroxypimeloyl-[acp] methyl ester => Enoylpimeloyl-[acp] methyl ester. 3-Hydroxypimeloyl-[acp] methyl ester <=> Enoylpimeloyl-[acp] methyl ester + H2O (R10121, EC 4.2.1.59). Catalysed by 3-hydroxyacyl-[acyl-carrier-protein] dehydratase: fabZ.
(9) Enoylpimeloyl-[acp] methyl ester => Pimeloyl-[acyl-carrier protein] methyl ester. Reaction R10122. No gene is listed for this step.
(10) Pimeloyl-[acyl-carrier protein] methyl ester => Pimeloyl-[acyl-carrier protein]. Reaction R09725. No gene is listed for this step.

Further reactions
* Pimelate => Pimeloyl-CoA. ATP + Pimelate + CoA <=> AMP + Diphosphate + Pimeloyl-CoA (R03209, EC 6.2.1.14). Catalysed by 6-carboxyhexanoate--CoA ligase: D7D81_09505.
* 8-Amino-7-(carboxyamino)nonanoate => Dethiobiotin. 8-Amino-7-(carboxyamino)nonanoate + ATP <=> Dethiobiotin + ADP + Orthophosphate (R12934, EC 6.3.3.3). Catalysed by dethiobiotin synthetase: bioD.
* Biotin => Biotinyl-5'-AMP. ATP + Biotin <=> Diphosphate + Biotinyl-5'-AMP (R01074, EC 6.3.4.15). Catalysed by BirA family transcriptional regulator, biotin operon repressor / biotin---[acetyl-CoA-carboxylase] ligase: D7D81_00065.
* Biotinyl-5'-AMP => Holo-[carboxylase]. Biotinyl-5'-AMP + Apo-[carboxylase] <=> AMP + Holo-[carboxylase] (R05145, EC 6.3.4.15). Catalysed by BirA family transcriptional regulator, biotin operon repressor / biotin---[acetyl-CoA-carboxylase] ligase: D7D81_00065.

The pathway described above: Biotin metabolism - Halocella sp. SP3-1
KEGG pathway hals00780
Class: Metabolism > Metabolism of cofactors and vitamins

Modules complete in this genome
* Biotin biosynthesis, pimeloyl-ACP/CoA => biotin (M00123)
* Biotin biosynthesis, BioW pathway, pimelate => pimeloyl-CoA => biotin (M00577)
